Minicystis-rosea (paromita98/RECONSTRUCTION-OF-GENOME-SCALE-METABOLIC-MODEL): L-isoleucine degradation II
Organism: Minicystis rosea
21 reactions and 2 genes.

1. Ethanol:NAD+ oxidoreductase, EC 1.1.1.1
   NAD + Ethanol ⇌ H+ + NADH + Acetaldehyde  (cytosol)
   Genes: NZ_CP016211_1_3667514_3666414
   KEGG R00754; MetaNetX MNXR95725

2. Glycerol:NAD+ oxidoreductase, EC 1.1.1.21, 1.1.1.139
   NAD + Glycerol ⇌ H+ + NADH + D-Glyceraldehyde  (cytosol)
   Genes: NZ_CP016211_1_14617709_14618524 or NZ_CP016211_1_3667514_3666414
   KEGG R01036; MetaNetX MNXR95709

3. L-Leucine:2-oxoglutarate aminotransferase, EC 2.6.1.42
   2-Oxoglutarate + L-Leucine ⇌ L-Glutamate + 4MOP  (cytosol)
   KEGG R01090; MetaNetX MNXR96229

4. L-Valine:2-oxoglutarate aminotransferase, EC 2.6.1.42
   2-Oxoglutarate + L-Valine ⇌ L-Glutamate + 3-Methyl-2-oxobutanoate  (cytosol)
   KEGG R01214; MetaNetX MNXR96230

5. L-Isoleucine:2-oxoglutarate aminotransferase, EC 2.6.1.42
   2-Oxoglutarate + L-Isoleucine ⇌ L-Glutamate + 3MOP  (cytosol)
   KEGG R02199; MetaNetX MNXR96228

6. (3S)-3-Methyl-2-oxopentanoate carboxy-lyase, EC 4.1.1.72
   H+ + 3MOP → CO2 + 2-Methylbutanal  (cytosol)
   KEGG R03894; MetaNetX MNXR94925

7. Retinol:NAD+ oxidoreductase, EC 1.1.1.1
   NAD + Retinol ⇌ H+ + NADH + Retinal  (cytosol)
   Genes: NZ_CP016211_1_3667514_3666414
   KEGG R02124; MetaNetX MNXR103439

8. Propane-1,3-diol:NAD+ 1-oxidoreductase, EC 1.1.1.1
   H+ + NADH + Propanal ⇌ NAD + Optal  (cytosol)
   Genes: NZ_CP016211_1_3667514_3666414
   KEGG R02377; MetaNetX MNXR95727

9. Phenylethylalcohol:NAD+ oxidoreductase, EC 1.1.1.90
   NAD + 2-phenylethanol ⇌ H+ + NADH + alpha-Tolualdehyde  (cytosol)
   Genes: NZ_CP016211_1_3667514_3666414
   KEGG R02611; MetaNetX MNXR95722

10. 4-Hydroxyphenylethanol:NAD+ oxidoreductase, EC 1.1.1.90
   NAD + Tyrosol ⇌ H+ + NADH + 4-Hydroxyphenylacetaldehyde  (cytosol)
   Genes: NZ_CP016211_1_3667514_3666414
   KEGG R04304; MetaNetX MNXR108795

11. rxn03282, EC 1.1.1.1
   NAD + 5beta-Cholestane-3alpha,7alpha,26-triol ⇌ H+ + NADH + 3alpha,7alpha-Dihydroxy-5beta-cholestan-26-al  (cytosol)
   Genes: NZ_CP016211_1_3667514_3666414
   KEGG R04805; MetaNetX MNXR109129

12. 3,4-Dihydroxyphenylethyleneglycol:NAD+ oxidoreductase, EC 1.1.1.1
   NAD + 3,4-Dihydroxyphenylethyleneglycol ⇌ H+ + NADH + 3,4-Dihydroxymandelaldehyde  (cytosol)
   Genes: NZ_CP016211_1_3667514_3666414
   KEGG R04880; MetaNetX MNXR94833

13. 3-Methylbutanol:NAD(P) oxidoreductase, EC 1.1.1.1
   NAD + Isoamyl alcohol ⇌ H+ + NADH + 3-Methylbutanal  (cytosol)
   Genes: NZ_CP016211_1_3667514_3666414
   MetaNetX MNXR95720

14. 1-hydroxymethylnaphthalene:NAD+ oxidoreductase, EC 1.1.1.1
   NAD + 1-Naphthalenemethanol ⇌ H+ + NADH + 1-Naphthaldehyde  (cytosol)
   Genes: NZ_CP016211_1_3667514_3666414
   KEGG R06917; MetaNetX MNXR110642

15. (2-naphthyl)methanol:NAD+ oxidoreductase, EC 1.1.1.1
   NAD + (2-Naphthyl)methanol ⇌ H+ + NADH + 2-Naphthaldehyde  (cytosol)
   Genes: NZ_CP016211_1_3667514_3666414
   KEGG R06927; MetaNetX MNXR110652

16. Trichloroethanol:NAD+ oxidoreductase, EC 1.1.1.1
   H+ + NADH + Chloral hydrate → H2O + NAD + Trichloroethanol  (cytosol)
   Genes: NZ_CP016211_1_3667514_3666414
   KEGG R07105; MetaNetX MNXR110813

17. alcophosphamide:NAD+ oxidoreductase, EC 1.1.1.1
   H+ + NADH + Aldophosphamide ⇌ NAD + Alcophosphamide  (cytosol)
   Genes: NZ_CP016211_1_3667514_3666414
   KEGG R08281; MetaNetX MNXR111836

18. 2-phenyl-1,3-propanediol monocarbamate:NAD+ oxidoreductase, EC 1.1.1.1
   NAD + 2-Phenyl-1,3-propanediol monocarbamate ⇌ H+ + NADH + 3-Carbamoyl-2-phenylpropionaldehyde  (cytosol)
   Genes: NZ_CP016211_1_3667514_3666414
   KEGG R08306; MetaNetX MNXR111858

19. 4-hydroxy-5-phenyltetrahydro-1,3-oxazin-2-one:NAD+ oxidoreductase, EC 1.1.1.1
   NAD + 4-Hydroxy-5-phenyltetrahydro-1,3-oxazin-2-one ⇌ H+ + NADH + 5-Phenyl-1,3-oxazinane-2,4-dione  (cytosol)
   Genes: NZ_CP016211_1_3667514_3666414
   KEGG R08310; MetaNetX MNXR111862

20. trans-3-Chloro-2-propene-1-ol:NAD+ oxidoreductase, EC 1.1.1.1
   NAD + trans-3-Chloro-2-propene-1-ol ⇌ H+ + NADH + 3-Chloroallyl aldehyde  (cytosol)
   Genes: NZ_CP016211_1_3667514_3666414
   KEGG R05233; MetaNetX MNXR109409

21. cis-3-Chloro-2-propene-1-ol:NAD+ oxidoreductase, EC 1.1.1.1
   NAD + cis-3-Chloro-2-propene-1-ol ⇌ H+ + NADH + cis-3-Chloroallyl aldehyde  (cytosol)
   Genes: NZ_CP016211_1_3667514_3666414
   KEGG R05234; MetaNetX MNXR109410

Genes: NZ_CP016211_1_3667514_3666414, NZ_CP016211_1_14617709_14618524